Vesicle trafficking > exocytic trafficking > cross-kingdom extracellular vesicle trafficking
Marchantia polymorpha, MapMan bin assignment (MapMan store resource 538)

Identifier: 22.4.4
Parent bin: Vesicle trafficking > exocytic trafficking
Child terms with annotated genes: Vesicle trafficking > exocytic trafficking > cross-kingdom extracellular vesicle trafficking > regulatory protein (TET8/9) (1); Vesicle trafficking > exocytic trafficking > cross-kingdom extracellular vesicle trafficking > sRNA cargo-loading helicase (RH11/37) (1)

Vesicle trafficking > exocytic trafficking > cross-kingdom extracellular vesicle trafficking > regulatory protein (TET8/9) (1):
mapoly0006s0186

Vesicle trafficking > exocytic trafficking > cross-kingdom extracellular vesicle trafficking > sRNA cargo-loading helicase (RH11/37) (1):
- mapoly0015s0089
